Organism: Aureibacillus halotolerans. Proteins placed by automatic annotation (unreviewed entries).

Sub-pathway: (S)-malate from fumarate
Step 1 of 1: fumarate hydratase (EC 4.2.1.2). Genes: fumC (EV213_12128, A0A4R6TR12)
  (S)-malate = fumarate + H2O [RHEA:12460]

Sub-pathway: oxaloacetate from (S)-malate (quinone route)
Step 1 of 1: malate dehydrogenase (quinone) (EC 1.1.5.4). Genes: mqo (EV213_12440, A0A4R6TTT1)
  (S)-malate + a quinone = a quinol + oxaloacetate [RHEA:46012]

Sub-pathway: isocitrate from oxaloacetate
Step 1 of 2: citrate synthase (unknown stereospecificity) (EC 2.3.3.16); citrate (Si)-synthase (EC 2.3.3.1). Genes: EV213_11394 (A0A4R6TZG2), EV213_10889 (A0A4R6U1H9)
  oxaloacetate + acetyl-CoA + H2O = citrate + CoA + H(+) [RHEA:16845]
Step 2 of 2: aconitate hydratase (EC 4.2.1.3). Genes: EV213_107115 (A0A4R6U0C5)
  citrate = D-threo-isocitrate [RHEA:10336]

Sub-pathway: succinate from succinyl-CoA (ligase route)
Step 1 of 1: succinate--CoA ligase (ADP-forming) (EC 6.2.1.5); succinate--CoA ligase (GDP-forming) (EC 6.2.1.4). Genes: sucC (EV213_102444, A0A4R6U798), sucD (EV213_102445, A0A4R6U7S0)
  succinate + ATP + CoA = succinyl-CoA + ADP + phosphate [RHEA:17661]
  GTP + succinate + CoA = succinyl-CoA + GDP + phosphate [RHEA:22120]

Pathway: tricarboxylic acid cycle (carbohydrate metabolism) in Aureibacillus halotolerans.
